Organism: Candidatus Endolissoclinum faulkneri L2, genome GCF_000319385.1 (Alphaproteobacteria); 3 of 8 orthologous groups of one pathway present.

- CysN, Sulfate adenylyltransferase large subunit (COG2895; EC 2.7.7.4): A1OE_RS03495 (WP_015088991.1, 649 aa)
  sulfate + ATP + H(+) = adenosine 5'-phosphosulfate + diphosphate
- CysC, Adenylylsulfate kinase (COG0529; EC 2.7.1.25): A1OE_RS03495 (WP_015088991.1, 649 aa)
  adenosine 5'-phosphosulfate + ATP = 3'-phosphoadenylyl sulfate + ADP + H(+)
- CysH, Phosphoadenylyl sulfate (PAPS) reductase (COG0175; EC 1.8.4.8): A1OE_RS03500 (WP_015088992.1, 264 aa)
  [thioredoxin]-disulfide + sulfite + adenosine 3',5'-bisphosphate + 2 H(+) = [thioredoxin]-dithiol + 3'-phosphoadenylyl sulfate
Not found in this genome: MET3 (COG2046), CysJ (COG0369), CysI (COG0155), CysE (COG1045), CysK (COG0031)

Pathway or system: Cysteine biosynthesis.
